EMBL GEMs Niabella soli DSM 19437 JS13 8 DSM 19437: Pyruvate metabolism
Organism: Niabella soli DSM 19437 JS13 8 DSM 19437
8 reactions and 4 genes.
The model file names no subsystems; reactions are grouped by the subsystem or pathway that their identifiers have in BiGG, VMH, KEGG or MetaCyc, so a group may be only a fragment of its pathway.

1. Acetyl-CoA synthetase (ACS), EC 6.2.1.1
   Acetate + ATP + CoA => Acetyl-CoA + AMP + Diphosphate  (cytosol)
   Genes: WP_008584119.1

2. Aldose reductase (acetol) (ALR3)
   Acetol + H+ + NADPH => (S)-Propane-1,2-diol + NADP+  (cytosol)

3. (S)-Malate:(acceptor) oxidoreductase (DMALRED), EC 1.1.5.4
   FAD + L-Malate => FADH2 + Oxaloacetate  (cytosol)
   Genes: WP_008582582.1

4. Lactate racemase (LacR), EC 5.1.2.1
   L-Lactate <=> D-Lactate  (cytosol)

5. Pyruvate synthase (POR5)
   CoA + 2 Flavodoxin semi oxidized + Pyruvate => Acetyl-CoA + CO2 + 2 Flavodoxin reduced + H+  (cytosol)

6. Pyruvate Oxidase (2) (POX2)
   H+ + H2O + 1.5 O2 + Phosphate + Pyruvate => Acetyl phosphate + CO2 + 2 Hydrogen peroxide  (cytosol)

7. Alcohol dehydrogenase  reverse rxn  acetaldehyde   ethanol (ALCD2ir), EC 1.1.1.71
   Acetaldehyde + H+ + NADH => Ethanol + NAD+  (cytosol)
   Genes: WP_008587950.1

8. Alcohol dehydrogenase (ethanol) (ALCD2x), EC 1.1.1.71
   Ethanol + NAD+ <=> Acetaldehyde + H+ + NADH  (cytosol)
   Genes: WP_008583944.1